Phosphatidylethanolamine biosynthesis in Siccibacter turicensis

Class: Phospholipid metabolism. Proteins placed by automatic annotation (unreviewed entries).

Sub-pathway: phosphatidylethanolamine from CDP-diacylglycerol
Step 2 of 2: phosphatidylserine decarboxylase (EC 4.1.1.65). Genes: psd (C7G83_06550, A0A2P8VN59)
  a 1,2-diacyl-sn-glycero-3-phospho-L-serine + H(+) = a 1,2-diacyl-sn-glycero-3-phosphoethanolamine + CO2 [RHEA:20828]
